EMBL GEMs Wenxinia marina DSM 24838: Arginine and proline metabolism
Organism: Wenxinia marina DSM 24838
31 reactions and 32 genes.
The model file names no subsystems; reactions are grouped by the subsystem or pathway that their identifiers have in BiGG, VMH, KEGG or MetaCyc, so a group may be only a fragment of its pathway.

reaction | equation | compartment | EC | gene rule | PMID
Acetylornithine deacetylase | N2-Acetyl-L-ornithine + H2O -> Acetate + Ornithine | cytosol | 3.5.1.16 | WP_018301802.1 | -
Ornithine carbamoyltransferase | Carbamoyl phosphate + Ornithine <-> L-Citrulline + H+ + Phosphate | cytosol | 2.1.3.3 | WP_018304742.1 | -
Argininosuccinate synthase | L-Aspartate + ATP + L-Citrulline -> AMP + N(omega)-(L-Arginino)succinate + H+ + Diphosphate | cytosol | 6.3.4.5 | WP_018304535.1 | -
Argininosuccinate lyase | N(omega)-(L-Arginino)succinate <-> L-Arginine + Fumarate | cytosol | 4.3.2.1 | WP_018302396.1 or WP_026198554.1 | -
L Arginine pyruvate transaminase | L-Arginine + Pyruvate <-> L-Alanine + 2-Oxoarginine | cytosol | 2.6.1.84 | WP_018302014.1 | -
Oxoarginine decarboxylase | H+ + 2-Oxoarginine -> CO2 + 4-Guanidinobutanal | cytosol | 4.1.1.75 | WP_026198432.1 | -
4 Guanidinobutanoate | H2O + Nicotinamide adenine dinucleotide + 4-Guanidinobutanal -> 2 H+ + Nicotinamide adenine dinucleotide - reduced + 4 Guanidinobutanoate | cytosol | 1.2.1.54 | - | -
4-Guanidinobutanoate amidinohydrolase | H2O + 4 Guanidinobutanoate -> 4-Aminobutanoate + Urea | cytosol | 3.5.3.7 | WP_018302097.1 | -
4-aminobutyrate transaminase | 4-Aminobutanoate + 2-Oxoglutarate -> L-Glutamate + Succinic semialdehyde | cytosol | 2.6.1.19 | WP_018304743.1 | -
N-acetylglutamate synthase | Acetyl-CoA + L-Glutamate -> N-Acetyl-L-glutamate + Coenzyme A + H+ | cytosol | 2.3.1.1 | WP_018304504.1 | -
Acetylglutamate kinase | N-Acetyl-L-glutamate + ATP -> N-Acetyl-L-glutamyl 5-phosphate + ADP | cytosol | 2.7.2.8 | WP_026198406.1 | -
N-acetyl-g-glutamyl-phosphate reductase | N-Acetyl-L-glutamate 5-semialdehyde + Nicotinamide adenine dinucleotide phosphate + Phosphate <-> N-Acetyl-L-glutamyl 5-phosphate + H+ + Nicotinamide adenine dinucleotide phosphate - reduced | cytosol | 1.2.1.38 | - | -
Acetylornithine transaminase | N2-Acetyl-L-ornithine + 2-Oxoglutarate <-> N-Acetyl-L-glutamate 5-semialdehyde + L-Glutamate | cytosol | 2.6.1.11 | WP_018304743.1 | -
N-acetylornithine deacetylase | N-Acetyl-L-glutamate 5-semialdehyde + H2O -> Acetate + L-Glutamate 5-semialdehyde | cytosol | - | WP_018301802.1 | -
L-glutamate 5-semialdehyde dehydratase (spontaneous) | L-Glutamate 5-semialdehyde -> 1-Pyrroline-5-carboxylate + H+ + H2O | cytosol | - | none (spontaneous) | -
1-pyrroline-5-carboxylate dehydrogenase | 1-Pyrroline-5-carboxylate + 2 H2O + Nicotinamide adenine dinucleotide -> L-Glutamate + H+ + Nicotinamide adenine dinucleotide - reduced | cytosol | 1.5.1.12 | WP_018301884.1 | -
Glutamate 5-kinase | ATP + L-Glutamate -> ADP + L-Glutamate 5-phosphate | cytosol | 2.7.2.11 | WP_018302427.1 | -
Glutamate-5-semialdehyde dehydrogenase | L-Glutamate 5-phosphate + H+ + Nicotinamide adenine dinucleotide phosphate - reduced -> L-Glutamate 5-semialdehyde + Nicotinamide adenine dinucleotide phosphate + Phosphate | cytosol | 1.2.1.41 | WP_018302429.1 | -
Pyrroline-5-carboxylate reductase | 1-Pyrroline-5-carboxylate + 2 H+ + Nicotinamide adenine dinucleotide phosphate - reduced -> Nicotinamide adenine dinucleotide phosphate + L-Proline | cytosol | 1.5.1.2 | WP_018304852.1 | -
Proline dehydrogenase | Flavin adenine dinucleotide oxidized + L-Proline -> 1-Pyrroline-5-carboxylate + Flavin adenine dinucleotide reduced + H+ | cytosol | 1.5.99.8 | WP_018301884.1 | -
Gamma-hydroxybutyrate dehydrogenase (NADH) | H+ + Nicotinamide adenine dinucleotide - reduced + Succinic semialdehyde <-> Gamma-hydroxybutyrate + Nicotinamide adenine dinucleotide | cytosol | 1.1.1.61 | - | -
Succinate-semialdehyde dehydrogenase (NAD) | H2O + Nicotinamide adenine dinucleotide + Succinic semialdehyde -> 2 H+ + Nicotinamide adenine dinucleotide - reduced + Succinate | cytosol | 1.2.1.24 | WP_018301836.1 or WP_026198445.1 | -
Succinate-semialdehyde dehydrogenase (NADP) | H2O + Nicotinamide adenine dinucleotide phosphate + Succinic semialdehyde -> 2 H+ + Nicotinamide adenine dinucleotide phosphate - reduced + Succinate | cytosol | 1.2.1.79 | WP_018301836.1 or WP_018303107.1 or WP_018304729.1 | -
Ornithine cyclodeaminase | Ornithine -> Ammonium + L-Proline | cytosol | 4.3.1.12 | WP_018301063.1 or WP_018301371.1 or WP_018303312.1 | -
Ornithine Decarboxylase | H+ + Ornithine -> CO2 + Putrescine | cytosol | 4.1.1.17 | WP_018301891.1 or WP_086017005.1 | -
Putrescine Transaminase | 2-Oxoglutarate + Putrescine -> 4-Aminobutanal + L-Glutamate | cytosol | 2.6.1.82 | - | -
Aminobutyraldehyde dehydrogenase | 4-Aminobutanal + H2O + Nicotinamide adenine dinucleotide -> 4-Aminobutanoate + 2 H+ + Nicotinamide adenine dinucleotide - reduced | cytosol | 1.2.1.3 | WP_018301820.1 or WP_018302338.1 | -
Ornithine transaminase | 2-Oxoglutarate + Ornithine -> L-Glutamate + L-Glutamate 5-semialdehyde | cytosol | 2.6.1.13 | WP_018304743.1 | -
Agmatinase | Agmatine + H2O -> Putrescine + Urea | cytosol | 3.5.3.11 | WP_018302095.1 | -
Aminopeptidase (pro-gly) | H2O + L-Prolinylglycine -> Glycine + L-Proline | cytosol | - | WP_018301047.1 or WP_018302108.1 or WP_018303932.1 | -
Carbamoyl-phosphate synthase (glutamine-hydrolysing) | 2 ATP + L-Glutamine + H2O + Bicarbonate -> 2 ADP + Carbamoyl phosphate + L-Glutamate + 2 H+ + Phosphate | cytosol | 6.3.5.5 | WP_018303059.1 or WP_018304847.1 or (WP_018303059.1 and WP_018304847.1) | -

Genes: WP_018304743.1, WP_018301820.1, WP_018302338.1, WP_026198406.1, WP_018304504.1, WP_018301802.1, WP_018302095.1, WP_018301047.1, WP_018302108.1, WP_018303932.1, WP_018302396.1, WP_026198554.1, WP_018304535.1, WP_018302014.1, WP_018303059.1, WP_018304847.1, WP_018302429.1, WP_018302427.1, WP_018302097.1, WP_026198432.1, WP_018304742.1, WP_018301063.1, WP_018301371.1, WP_018303312.1, WP_018301891.1, WP_086017005.1, WP_018301884.1, WP_018304852.1, WP_018301836.1, WP_026198445.1, WP_018303107.1, WP_018304729.1